Heme A biosynthesis in Oceanomicrobium pacificus

Class: Porphyrin-containing compound metabolism. Proteins placed by automatic annotation (unreviewed entries).

Sub-pathway: heme A from heme O
Step 1 of 1: heme a synthase (EC 1.17.99.9). Genes: ctaA (GSH16_12590, A0A6B0TYC3)
  Fe(II)-heme o + 2 A + H2O = Fe(II)-heme a + 2 AH2 [RHEA:63388]
